A KEGG organism pathway
Organism: Pectobacterium wasabiae (Prokaryotes > Bacteria > Enterobacteria > Pectobacterium)
Genes are placed on KEGG's reference pathway by orthology. The organism may not use every step.

## Reactions
3-Hydroxyanthranilate => Cinnavalininate. 2 3-Hydroxyanthranilate + 4 Oxygen <=> Cinnavalininate + 2 Superoxide + 2 Hydrogen peroxide + 2 H+ (R02670, EC 1.11.1.21). Catalysed by catalase-peroxidase: A7983_20805.
2-Oxoadipate => Glutaryl-CoA. 2-Oxoadipate + CoA + NAD+ <=> Glutaryl-CoA + CO2 + NADH + H+ (R01933, EC 1.2.1.-). Catalysed by dihydrolipoyl dehydrogenase: A7983_03780; 2-oxoglutarate dehydrogenase E2 component (dihydrolipoamide succinyltransferase): A7983_15280.
Crotonoyl-CoA => (S)-3-Hydroxybutanoyl-CoA. (S)-3-Hydroxybutanoyl-CoA <=> Crotonoyl-CoA + H2O (R03026, EC 4.2.1.17). Catalysed by 3-hydroxyacyl-CoA dehydrogenase / enoyl-CoA hydratase / 3-hydroxybutyryl-CoA epimerase: A7983_01140; 3-hydroxyacyl-CoA dehydrogenase / enoyl-CoA hydratase / 3-hydroxybutyryl-CoA epimerase / enoyl-CoA isomerase: A7983_09240.
(S)-3-Hydroxybutanoyl-CoA => Acetoacetyl-CoA. (S)-3-Hydroxybutanoyl-CoA + NAD+ <=> Acetoacetyl-CoA + NADH + H+ (R01975, EC 1.1.1.35). Catalysed by 3-hydroxyacyl-CoA dehydrogenase / enoyl-CoA hydratase / 3-hydroxybutyryl-CoA epimerase: A7983_01140; 3-hydroxyacyl-CoA dehydrogenase / enoyl-CoA hydratase / 3-hydroxybutyryl-CoA epimerase / enoyl-CoA isomerase: A7983_09240.
Acetoacetyl-CoA => Acetyl-CoA. 2 Acetyl-CoA <=> CoA + Acetoacetyl-CoA (R00238, EC 2.3.1.9). Catalysed by acetyl-CoA C-acetyltransferase: A7983_14855.

This pathway is Tryptophan metabolism - Pectobacterium wasabiae.
KEGG pathway pws00380
Class: Metabolism > Amino acid metabolism
